FAD biosynthesis in Corynebacterium hiratae

Class: Cofactor biosynthesis. Proteins placed by automatic annotation (unreviewed entries).

Sub-pathway: FAD from FMN
Step 1 of 1: FAD synthase (EC 2.7.7.2); riboflavin kinase (EC 2.7.1.26). Genes: FNY97_01965 (A0A553G3N3)
  FMN + ATP + H(+) = FAD + diphosphate [RHEA:17237]
  riboflavin + ATP = FMN + ADP + H(+) [RHEA:14357]
